Starch and sucrose metabolism - Kluyvera sp. CRP
KEGG pathway klu00500
Organism: Kluyvera sp. CRP (Prokaryotes > Bacteria > Enterobacteria > Kluyvera)
The steps and any description are KEGG's general ones. This genome's genes are matched to them by orthology.
Class: Metabolism > Carbohydrate metabolism

Glycogen biosynthesis, glucose-1P => glycogen/starch (module M00854, complete in this genome)
(1) D-Glucose 1-phosphate => UDP-glucose. UTP + D-Glucose 1-phosphate <=> Diphosphate + UDP-glucose (R00289, EC 2.7.7.9). Catalysed by UTP--glucose-1-phosphate uridylyltransferase: galU (K7B04_18475), galF (K7B04_20985).
(2) UDP-glucose => Amylose. Reaction R00292. No gene is listed for this step.
(3) From the substrate of step 1: D-Glucose 1-phosphate => ADP-glucose. ATP + D-Glucose 1-phosphate <=> Diphosphate + ADP-glucose (R00948, EC 2.7.7.27). Catalysed by glucose-1-phosphate adenylyltransferase: glgC (K7B04_06940).
(4) ADP-glucose => Amylose. ADP-glucose + Amylose <=> ADP + Amylose (R02421, EC 2.4.1.21). Catalysed by starch synthase: glgA (K7B04_06945).
(5) Amylose <=> Starch (R02110, EC 2.4.1.18). Catalysed by 1,4-alpha-glucan branching enzyme: glgB (K7B04_06930).

Glycogen degradation, glycogen => glucose-6P (module M00855, complete in this genome)
(1) Starch => D-Glucose 1-phosphate. Starch + Orthophosphate <=> Amylose + D-Glucose 1-phosphate (R02111, EC 2.4.1.1). Catalysed by glycogen phosphorylase: glgP (K7B04_06950), malP (K7B04_06980); 4-alpha-glucanotransferase: malQ (K7B04_06985); glycogen debranching enzyme: glgX (K7B04_06935).
(2) D-Glucose 1-phosphate <=> D-Glucose 6-phosphate (R08639, EC 5.4.2.2). Catalysed by phosphoglucomutase: pgm (K7B04_12325).

Further reactions
- D-Glucose => D-Glucose 6-phosphate. ATP + D-Glucose <=> ADP + D-Glucose 6-phosphate (R00299, EC 2.7.1.2). Catalysed by glucokinase: glk (K7B04_22605).
- D-Glucose 6-phosphate <=> D-Fructose 6-phosphate (R00771, EC 5.3.1.9). Catalysed by glucose-6-phosphate isomerase: pgi (K7B04_03440).
- alpha,alpha'-Trehalose 6-phosphate => D-Glucose + D-Glucose 6-phosphate. H2O + alpha,alpha'-Trehalose 6-phosphate <=> D-Glucose + D-Glucose 6-phosphate (R00837, EC 3.2.1.122, 3.2.1.93). Catalysed by trehalose-6-phosphate hydrolase: treC (K7B04_02330), K7B04_08445; maltose-6'-phosphate glucosidase: K7B04_23255, K7B04_05350.
- alpha,alpha-Trehalose => alpha,alpha'-Trehalose 6-phosphate. alpha,alpha-Trehalose + Protein N(pi)-phospho-L-histidine <=> alpha,alpha'-Trehalose 6-phosphate + Protein histidine (R02780, EC 2.7.1.201). Catalysed by sugar PTS system EIIA component: crr (K7B04_22775); trehalose PTS system EIIBC or EIIBCA component: treB (K7B04_02325).
- Cellobiose => D-Glucose. Cellobiose + H2O <=> 2 D-Glucose (R00306, EC 3.2.1.21). Catalysed by beta-glucosidase: K7B04_15785, bglX (K7B04_21375).
- Cellobiose => 6-Phospho-beta-D-glucosyl-(1,4)-D-glucose. Protein N(pi)-phospho-L-histidine + Cellobiose <=> Protein histidine + 6-Phospho-beta-D-glucosyl-(1,4)-D-glucose (R11172, EC 2.7.1.205). Catalysed by cellobiose PTS system EIIA component: chbA (K7B04_15615), K7B04_03655, K7B04_05500, chbA (K7B04_05580), K7B04_12655; cellobiose PTS system EIIB component: K7B04_01255, K7B04_15605, K7B04_03650, K7B04_05390, K7B04_05570, K7B04_12650; cellobiose PTS system EIIC component: celB (K7B04_01265), K7B04_01775, K7B04_02975, K7B04_09590, chbC (K7B04_15610), K7B04_21260, K7B04_22340, celB (K7B04_23030), K7B04_05400, K7B04_05565, K7B04_05575, K7B04_12645.
- 6-Phospho-beta-D-glucosyl-(1,4)-D-glucose => D-Glucose 6-phosphate + D-Glucose. 6-Phospho-beta-D-glucosyl-(1,4)-D-glucose + H2O <=> D-Glucose + D-Glucose 6-phosphate (R00839, EC 3.2.1.86). Catalysed by 6-phospho-beta-glucosidase: K7B04_01260, K7B04_02965, K7B04_15625; 6-phospho-beta-glucosidase: bglA (K7B04_09235), ascB (K7B04_21420), K7B04_03875, K7B04_23065, K7B04_24310, K7B04_05395, K7B04_05550, K7B04_12910, K7B04_09595.
- Cellodextrin => Cellobiose + D-Glucose. Cellodextrin + (n-2) H2O <=> (n-2) D-Glucose + Cellobiose (R02887, EC 3.2.1.21). Catalysed by beta-glucosidase: K7B04_15785, bglX.
- Starch <=> Dextrin + Maltose (R02112, EC 3.2.1.1). Catalysed by alpha-amylase: amyA (K7B04_16155), K7B04_06310.
- Maltose => D-Glucose. Maltose + H2O <=> 2 D-Glucose (R00028, EC 3.2.1.20). Catalysed by alpha-glucosidase: malZ (K7B04_10950), K7B04_12930.
- Maltose => Maltose 6'-phosphate. Protein N(pi)-phospho-L-histidine + Maltose <=> Protein histidine + Maltose 6'-phosphate (R04111, EC 2.7.1.208). Catalysed by alpha-glucoside PTS system EIICB component: K7B04_05345; sugar PTS system EIIA component: crr; maltose/glucose PTS system EIICB component: malX (K7B04_08200), malX (K7B04_16775), K7B04_23250, K7B04_22630.
- Maltose 6'-phosphate => D-Glucose + D-Glucose 6-phosphate. H2O + Maltose 6'-phosphate <=> D-Glucose + D-Glucose 6-phosphate (R00838, EC 3.2.1.122). Catalysed by maltose-6'-phosphate glucosidase: K7B04_23255, K7B04_05350.
- Maltose => D-Glucose + Amylose. Amylose + n D-Glucose <=> n Maltose (R05196, EC 2.4.1.25). Catalysed by 4-alpha-glucanotransferase: malQ.
- Maltodextrin => Maltose. Maltodextrin + H2O <=> Maltose (R11262, EC 3.2.1.1). Catalysed by alpha-amylase: amyA, K7B04_06310.
- Sucrose => D-Glucose + D-Fructose. Sucrose + H2O <=> D-Fructose + D-Glucose (R00801, EC 3.2.1.20, 3.2.1.26). Catalysed by alpha-glucosidase: malZ, K7B04_12930; beta-fructofuranosidase: K7B04_04445, K7B04_01085.
- D-Fructose => D-Fructose 6-phosphate. ATP + D-Fructose <=> ADP + D-Fructose 6-phosphate (R00760, EC 2.7.1.4). Catalysed by fructokinase: K7B04_01095, K7B04_04440, mak (K7B04_10915), K7B04_20305.
- Sucrose => Sucrose 6-phosphate. Sucrose + Protein N(pi)-phospho-L-histidine <=> Sucrose 6-phosphate + Protein histidine (R00811, EC 2.7.1.211). Catalysed by sucrose PTS system EIIBCA or EIIBC component: K7B04_08840.
- Sucrose 6-phosphate => D-Fructose + D-Glucose 6-phosphate. Sucrose 6-phosphate + H2O <=> D-Fructose + D-Glucose 6-phosphate (R03921, EC 3.2.1.26). Catalysed by beta-fructofuranosidase: K7B04_04445, K7B04_01085.
- UDP-glucose => Cellulose. UDP-glucose + Cellulose <=> UDP + Cellulose (R02889, EC 2.4.1.12). Catalysed by cellulose synthase (UDP-forming): bcsA (K7B04_06545).
- beta-D-Glucoside => D-Glucose. beta-D-Glucoside + H2O <=> D-Glucose + ROH (R03527, EC 3.2.1.21). Catalysed by beta-glucosidase: K7B04_15785, bglX.

Modules complete in this genome
- Glycogen degradation, glycogen => glucose-6P (M00855)
- Glycogen biosynthesis, glucose-1P => glycogen/starch (M00854)
